Vitamin B2 metabolism in Campylobacter jejuni CJM1cam
Subsystem of AGORA2 Campylobacter jejuni CJM1cam, a genome-scale metabolic model of Campylobacter jejuni CJM1cam, version 2.01. It holds 10 reactions and 7 genes.

1. 3,4-Dihydroxy-2-butanone-4-phosphate synthase (DB4PS), EC 4.1.99.12
   D-ribulose 5-phosphate(2-) → 3,4-dihydroxy-2-butanone 4-phosphate + Formate + H+  (cytosol)
   Genes: (Campylobacter_jejuni_CJM1cam__.RAST.CDS.942 or Campylobacter_jejuni_CJM1cam__.RAST.CDS.535) and Campylobacter_jejuni_CJM1cam__.RAST.CDS.535

2. riboflavin synthase (RBFSa), EC 2.5.1.9
   4-(1-D-Ribitylamino)-5-aminouracil + 3,4-dihydroxy-2-butanone 4-phosphate → 6,7-Dimethyl-8-(1-D-ribityl)lumazine + 2 H2O + phosphate  (cytosol)
   Genes: Campylobacter_jejuni_CJM1cam__.RAST.CDS.358

3. riboflavin synthase (RBFSb), EC 2.5.1.9
   2 6,7-Dimethyl-8-(1-D-ribityl)lumazine → 4-(1-D-Ribitylamino)-5-aminouracil + Riboflavin  (cytosol)
   Genes: Campylobacter_jejuni_CJM1cam__.RAST.CDS.1169

4. Riboflavin Kinase (RBFK), EC 2.7.1.26
   ATP + Riboflavin → ADP + FMN + H+  (cytosol)
   Genes: Campylobacter_jejuni_CJM1cam__.RAST.CDS.552 and Campylobacter_jejuni_CJM1cam__.RAST.CDS.552

5. FMN Adenylyltransferase (FMNAT), EC 2.7.7.2
   ATP + FMN + H+ → FAD + Diphosphate  (cytosol)
   Genes: Campylobacter_jejuni_CJM1cam__.RAST.CDS.552 and Campylobacter_jejuni_CJM1cam__.RAST.CDS.552

6. GTP cyclohydrolase II (GTPCII), EC 3.5.4.25
   GTP + 3 H2O → 2,5-Diamino-6-hydroxy-4-(5-phosphoribosylamino)-pyrimidine + Formate + 2 H+ + Diphosphate  (cytosol)
   Genes: Campylobacter_jejuni_CJM1cam__.RAST.CDS.942 or Campylobacter_jejuni_CJM1cam__.RAST.CDS.535

7. diaminohydroxyphosphoribosylaminopyrimidine deaminase (DHPPDA), EC 3.5.4.26
   2,5-Diamino-6-hydroxy-4-(5-phosphoribosylamino)-pyrimidine + H2O + H+ → 5-Amino-6-(5-phosphoribosylamino)uracil + Ammonium  (cytosol)
   Genes: Campylobacter_jejuni_CJM1cam__.RAST.CDS.1526 and Campylobacter_jejuni_CJM1cam__.RAST.CDS.1526

8. 5-amino-6-(5-phosphoribosylamino)uracil reductase (APRAUR), EC 1.1.1.193
   5-Amino-6-(5-phosphoribosylamino)uracil + H+ + NADPH → 5-Amino-6-(5-phosphoribitylamino)uracil + NADP+  (cytosol)
   Genes: Campylobacter_jejuni_CJM1cam__.RAST.CDS.1526

9. pyrimidine phosphatase (PMDPHT), EC 3.1.3.-
   5-Amino-6-(5-phosphoribitylamino)uracil + H2O → 4-(1-D-Ribitylamino)-5-aminouracil + phosphate  (cytosol)

10. GTP diphosphokinase (GTPDPK), EC 2.7.6.5
   ATP + GTP → AMP + Guanosine 3-diphosphate 5-triphosphate + H+  (cytosol)
   Genes: Campylobacter_jejuni_CJM1cam__.RAST.CDS.1224

Genes: Campylobacter_jejuni_CJM1cam__.RAST.CDS.1526, Campylobacter_jejuni_CJM1cam__.RAST.CDS.942, Campylobacter_jejuni_CJM1cam__.RAST.CDS.535, Campylobacter_jejuni_CJM1cam__.RAST.CDS.552, Campylobacter_jejuni_CJM1cam__.RAST.CDS.1224, Campylobacter_jejuni_CJM1cam__.RAST.CDS.358, Campylobacter_jejuni_CJM1cam__.RAST.CDS.1169